Protein degradation > peptidase families > serine-type peptidase activities > subtilisin-type protease families
Ostreococcus lucimarinus, MapMan bin assignment (Mercator4 X4, Ensembl Plants 39)

Identifier: 19.5.2.1
Parent bin: Protein degradation > peptidase families > serine-type peptidase activities
Child terms with annotated genes: Protein degradation > peptidase families > serine-type peptidase activities > subtilisin-type protease families > SBT6 > 1 protease (1)

Protein degradation > peptidase families > serine-type peptidase activities > subtilisin-type protease families > SBT6 > 1 protease (1):
OSTLU_40456
